A KEGG organism pathway
Organism: Apis cerana (Asiatic honeybee) (Eukaryotes > Animals > Insects > Hymenoptera)
Derived from the reference map by orthology, which does not show that the pathway is active here.

Reactions
  3-Methyl-2-oxobutanoic acid => L-Valine. L-Valine + 2-Oxoglutarate <=> 3-Methyl-2-oxobutanoic acid + L-Glutamate (R01214, EC 2.6.1.42). Catalysed by branched-chain amino acid aminotransferase: Bcat (108003269).
  (S)-3-Methyl-2-oxopentanoic acid => L-Isoleucine. L-Isoleucine + 2-Oxoglutarate <=> (S)-3-Methyl-2-oxopentanoic acid + L-Glutamate (R02199, EC 2.6.1.42). Catalysed by branched-chain amino acid aminotransferase: Bcat.
  L-Threonine => 2-Oxobutanoate. L-Threonine <=> 2-Oxobutanoate + Ammonia (R00996, EC 4.3.1.19). Catalysed by threonine dehydratase: 107994440, Srr (107994441), 107995561.
  L-Leucine <=> 4-Methyl-2-oxopentanoate. L-Leucine + 2-Oxoglutarate <=> 4-Methyl-2-oxopentanoate + L-Glutamate (R01090, EC 2.6.1.42). Catalysed by branched-chain amino acid aminotransferase: Bcat.

The pathway described above: Valine, leucine and isoleucine biosynthesis - Apis cerana (Asiatic honeybee)
KEGG pathway acer00290
Class: Metabolism > Amino acid metabolism
